Organism: Arabidopsis thaliana
Source: MapMan bin assignment (PLAZA 5.0)

Translocator (1):
- APE2 (Glucose-6-phosphate/phosphate translocator-like protein)

MapMan bin: Carbohydrate metabolism > sucrose metabolism > triose-phosphate translocation
Identifier: 3.1.1
Parent bin: Carbohydrate metabolism > sucrose metabolism
Child terms with annotated genes: Carbohydrate metabolism > sucrose metabolism > triose-phosphate translocation > triose phosphate:phosphate translocator (1)
